Organism: Mycobacterium timonense. Proteins placed by automatic annotation (unreviewed entries).

Sub-pathway: carbamoyl phosphate from L-arginine
Step 1 of 2: arginine deiminase (EC 3.5.3.6). Genes: arcA (MTIM_05070, A0A7I9Z168)
  L-arginine + H2O = L-citrulline + NH4(+) [RHEA:19597]

Pathway: L-arginine degradation via ADI pathway (amino-acid degradation) in Mycobacterium timonense.
